7-cyano-7-deazaguanine biosynthesis in Polynucleobacter victoriensis

Class: Purine metabolism. Proteins placed by automatic annotation (unreviewed entries).

Member: 6-carboxytetrahydropterin synthase (EC 4.1.2.50). Genes: SAMN06295916_0011 (A0A212SZF9)
  7,8-dihydroneopterin 3'-triphosphate + H2O = 6-carboxy-5,6,7,8-tetrahydropterin + triphosphate + acetaldehyde + 2 H(+) [RHEA:27966]
Member: 7-carboxy-7-deazaguanine synthase (EC 4.3.99.3). Genes: queE (SAMN06295916_0010, A0A212T023)
  6-carboxy-5,6,7,8-tetrahydropterin + H(+) = 7-carboxy-7-carbaguanine + NH4(+) [RHEA:27974]
Member: 7-cyano-7-deazaguanine synthase (EC 6.3.4.20). Genes: queC (SAMN06295916_0574, A0A212T7Y4)
  7-carboxy-7-carbaguanine + NH4(+) + 2 ATP = 7-cyano-7-carbaguanine + 2 AMP + 2 diphosphate + 2 H(+) [RHEA:27982]
